XMP biosynthesis via de novo pathway in Arachidicoccus rhizosphaerae

Class: Purine metabolism. Proteins placed by automatic annotation (unreviewed entries).

Sub-pathway: XMP from IMP
Step 1 of 1: IMP dehydrogenase (EC 1.1.1.205). Genes: guaB (SAMN05192529_13219, A0A1H4CJ87)
  IMP + NAD(+) + H2O = XMP + NADH + H(+) [RHEA:11708]
